Pathway: Gastric cancer - Neomonachus schauinslandi (Hawaiian monk seal)
KEGG pathway nsu05226
Organism: Neomonachus schauinslandi (Hawaiian monk seal) (Eukaryotes > Animals > Mammals > Carnivora)
Projected from a reference pathway through KEGG orthologs, so not all of it need apply to this organism.
Class: Human Diseases > Cancer: specific types

[Interactions and regulation (reference wiring, genes placed by orthology)]
- CDX2 induces expression of CDH17, REG4 and ABCB1.
- CDX2 represses expression of SHH.
- WNT1 group (WNT1, WNT2B, WNT2, WNT3, WNT4, WNT5B, WNT5A, WNT6, WNT7B, WNT7A, WNT8B, WNT8A, WNT9B, WNT9A, WNT10A, WNT10B, WNT11, WNT16) activates the complex of LRP5/LRP6 + FZD1 group (FZD1, FZD7, FZD2, FZD3, FZD4, FZD8, FZD5, FZD6, FZD10, FZD9).
- FZD1 group activates DVL1/DVL3/DVL2.
- DVL1/DVL3/DVL2 binds 123325104 [FRAT1].
- DVL1/DVL3/DVL2 inhibits GSK3B.
- The complex of AXIN1/AXIN2 + APC/APC2 + GSK3B inhibits the complex of CSNK1A1 + CTNNB1 by phosphorylation.
- CTNNB1 activates TCF7 group (TCF7, TCF7L1, TCF7L2, LEF1).
- TCF7 group induces expression of MYC and CCND1.
- Retinoate/9-cis-Retinoic acid activates the complex of RARB + RXRA/RXRB/RXRG (this link is lost in the disease state).
- TP53 has lost its interaction with CDKN1A, GADD45A/GADD45G/GADD45B, BAX, BAK1, DDB2 and POLK.
- EGF activates the complex of ERBB2 + EGFR.
- The complex of ERBB2 + EGFR activates SHC1 group (SHC1, SHC2, SHC3, SHC4) and PIK3CB group (PIK3CB, PIK3CD, PIK3CA, PIK3R2, PIK3R1, 110575009 [PIK3R1_2_3]).
- SHC1 group activates GRB2.
- GRB2 activates SOS1/SOS2.
- SOS1/SOS2 activates HRAS group (HRAS, KRAS, NRAS, 123323805 [HRAS]).
- HRAS group activates ARAF/BRAF/RAF1.
- ARAF/BRAF/RAF1 activates MAP2K1/MAP2K2 by phosphorylation.
- MAP2K1/MAP2K2 activates MAPK1/MAPK3 by phosphorylation.
- PIK3CB group activates Phosphatidylinositol-3,4,5-trisphosphate.
- Phosphatidylinositol-3,4,5-trisphosphate activates AKT1/AKT3/AKT2.
- AKT1/AKT3/AKT2 indirectly activates MTOR.
- AKT1/AKT3/AKT2 inhibits TP53 by phosphorylation.
- TP53 inhibits BCL2.
- MTOR activates RPS6KB2/RPS6KB1.
- TERT activates DNA.
- TGFB1/TGFB2/TGFB3 activates the complex of TGFBR1 + TGFBR2.
- The complex of TGFBR1 + TGFBR2 has lost its interaction with SMAD2/SMAD3/110583310 [SMAD2].
- SMAD2/SMAD3/110583310 [SMAD2] binds SMAD4.
- SMAD2/SMAD3/110583310 [SMAD2] induces expression of 110572647 [CDKN2B] and CDKN1A (this link is lost in the disease state).
- CDKN1B inhibits the complex of CCNE2/CCNE1 + CDK2 (this link is lost in the disease state).
- The complex of CCNE2/CCNE1 + CDK2 phosphorylates RB1.
- RB1 dissociates from E2F1/E2F2/E2F3.
- CDH1/110593709 [CDH1] binds CTNNA2/CTNNA3/CTNNA1 and JUP/110574269 [JUP].
- CDH1/110593709 [CDH1] binds CTNNB1 (missing interaction).
- HGF activates MET.
- MET activates GRB2 and GAB1.
- GAB1 activates PIK3CB group.
- AKT1/AKT3/AKT2 inhibits GSK3B.
- FGF1 group (FGF1, FGF2, FGF9, FGF4, FGF3, FGF16, FGF6, FGF7, FGF20, FGF10, FGF18, FGF17, FGF8, FGF5, FGF22, FGF19, FGF21, FGF23) activates FGFR2.
- FGFR2 activates GRB2 and GAB1.
- TERT activates DNA.
- TP53 induces expression of CDKN1A, GADD45A/GADD45G/GADD45B, BAX, BAK1, DDB2 and POLK (this link is lost in the disease state).

[Genes]
- WNT2B (110580388): protein Wnt-2b [K00182]
- WNT2 (110588994): protein Wnt-2 [K00182]
- WNT3 (110570451): proto-oncogene Wnt-3 isoform X1 [K00312]
- WNT4 (110575377): protein Wnt-4 [K00408]
- WNT5B (110580933): protein Wnt-5b [K00444]
- WNT5A (110584850): protein Wnt-5a isoform X1 [K00444]
- WNT6 (110592208): protein Wnt-6 [K00445]
- WNT7B (110578288): protein Wnt-7b [K00572]
- WNT7A (110584915): protein Wnt-7a [K00572]
- WNT8B (110589521): protein Wnt-8b [K00714]
- WNT8A (110591217): protein Wnt-8a [K00714]
- PIK3CB (110570825): phosphatidylinositol 4,5-bisphosphate 3-kinase catalytic subunit beta isoform [K00922; EC 2.7.1.153]
- PIK3CD (110575119): phosphatidylinositol 4,5-bisphosphate 3-kinase catalytic subunit delta isoform isoform X1 [K00922; EC 2.7.1.153]
- PIK3CA (110582352): phosphatidylinositol 4,5-bisphosphate 3-kinase catalytic subunit alpha isoform [K00922; EC 2.7.1.153]
- WNT9B (110570486): protein Wnt-9b [K01064]
- WNT9A (110584597): protein Wnt-9a [K01064]
- WNT10A (110591938): protein Wnt-10a isoform X1 [K01357]
- WNT10B (110593622): protein Wnt-10b [K01357]
- WNT11 (110593438): protein Wnt-11 isoform X1 [K01384]
- WNT16 (110588989): protein Wnt-16 [K01558]
- APC (110590627): adenomatous polyposis coli protein isoform X1 [K02085]
- APC2 (110593901): adenomatous polyposis coli protein 2 isoform X1 [K02085]
- CTNNB1 (110569652): catenin beta-1 [K02105]
- AXIN1 (110587966): axin-1 isoform X1 [K02157]
- BAX (110572854): apoptosis regulator BAX isoform X3 [K02159]
- BCL2 (110577152): apoptosis regulator Bcl-2 isoform X1 [K02161]
- CDK2 (110577806): cyclin-dependent kinase 2 isoform X2 [K02206; EC 2.7.11.22]
- FZD2 (110573184): frizzled-2 [K02235]
- FZD3 (110588518): frizzled-3 [K02329]
- DVL1 (110575099): LOW QUALITY PROTEIN: segment polarity protein dishevelled homolog DVL-1 [K02353]
- DVL3 (110582453): segment polarity protein dishevelled homolog DVL-3 isoform X1 [K02353]
- DVL2 (110584453): segment polarity protein dishevelled homolog DVL-2 isoform X1 [K02353]
- FZD4 (110577197): frizzled-4 [K02354]
- FZD8 (110578691): LOW QUALITY PROTEIN: frizzled-8 [K02375]
- FZD5 (110592244): frizzled-5 [K02375]
- FZD6 (110578752): frizzled-6 isoform X1 [K02376]
- FZD1 (110579969): frizzled-1 [K02432]
- FZD7 (110591883): frizzled-7 [K02432]
- TCF7 (110590995): transcription factor 7 isoform X1 [K02620]
- PIK3R2 (110574558): phosphatidylinositol 3-kinase regulatory subunit beta isoform X1 [K02649]
- 110575009: phosphoinositide-3-kinase regulatory subunit alpha/beta/delta [K02649]
- PIK3R1 (110591287): phosphatidylinositol 3-kinase regulatory subunit alpha isoform X1 [K02649]
- HRAS (110582206): GTPase HRas isoform X1 [K02833]
- 123323805: GTPase HRas-like [K02833]
- FZD10 (110588325): frizzled-10 [K02842]
- FZD9 (110589803): frizzled-9 [K02842]
- LRP5 (110576209): low-density lipoprotein receptor-related protein 5 [K03068]
- LRP6 (110580851): low-density lipoprotein receptor-related protein 6 [K03068]
- 123325104: proto-oncogene FRAT1-like [K03069]
- GSK3B (110582720): glycogen synthase kinase-3 beta isoform X1 [K03083; EC 2.7.11.26]
- SOS1 (110587156): son of sevenless homolog 1 isoform X1 [K03099]
- SOS2 (110590530): son of sevenless homolog 2 isoform X1 [K03099]
- WNT1 (110593633): proto-oncogene Wnt-1 [K03209]
- POLK (110587463): DNA polymerase kappa isoform X1 [K03511; EC 2.7.7.7]
- EGF (110575510): pro-epidermal growth factor isoform X1 [K04357]
- FGF9 (110570244): fibroblast growth factor 9 [K04358]
- FGF4 (110576064): fibroblast growth factor 4 [K04358]
- FGF3 (110576213): fibroblast growth factor 3 [K04358]
- FGF16 (110578384): fibroblast growth factor 16 [K04358]
- FGF6 (110581035): fibroblast growth factor 6 [K04358]
- FGF7 (110583827): fibroblast growth factor 7 isoform X1 [K04358]
- FGF20 (110584236): fibroblast growth factor 20 [K04358]
- FGF10 (110586488): fibroblast growth factor 10 [K04358]
- FGF18 (110588038): fibroblast growth factor 18 [K04358]
- FGF17 (110588591): fibroblast growth factor 17 isoform X1 [K04358]
- FGF8 (110589506): LOW QUALITY PROTEIN: fibroblast growth factor 8 [K04358]
- FGF5 (110591486): fibroblast growth factor 5 isoform X1 [K04358]
- FGF22 (110593959): fibroblast growth factor 22 isoform X2 [K04358]
- EGFR (110592687): epidermal growth factor receptor isoform X1 [K04361; EC 2.7.10.1]
- GRB2 (110572604): growth factor receptor-bound protein 2 [K04364]
- BRAF (110582758): serine/threonine-protein kinase B-raf isoform X1 [K04365; EC 2.7.11.1]
- RAF1 (110584928): RAF proto-oncogene serine/threonine-protein kinase isoform X2 [K04366; EC 2.7.11.1]
- MAP2K1 (110584045): dual specificity mitogen-activated protein kinase kinase 1 [K04368; EC 2.7.12.2]
- MAP2K2 (110593734): dual specificity mitogen-activated protein kinase kinase 2 [K04369; EC 2.7.12.2]
- MAPK1 (110578336): mitogen-activated protein kinase 1 isoform X1 [K04371; EC 2.7.11.24]
- MAPK3 (110589825): mitogen-activated protein kinase 3 [K04371; EC 2.7.11.24]
- MYC (110578930): myc proto-oncogene protein [K04377]
- AXIN2 (110570475): axin-2 isoform X1 [K04385]
- TGFBR2 (110570864): TGF-beta receptor type-2 isoform X1 [K04388; EC 2.7.11.30]
- GADD45A (110571814): growth arrest and DNA damage-inducible protein GADD45 alpha isoform X1 [K04402]
- GADD45G (110584301): growth arrest and DNA damage-inducible protein GADD45 gamma isoform X1 [K04402]
- GADD45B (110593844): growth arrest and DNA damage-inducible protein GADD45 beta isoform X2 [K04402]
- TP53 (110584444): cellular tumor antigen p53 [K04451]
- AKT1 (110571694): RAC-alpha serine/threonine-protein kinase [K04456; EC 2.7.11.1]
- AKT3 (110574156): RAC-gamma serine/threonine-protein kinase [K04456; EC 2.7.11.1]
- AKT2 (110590250): RAC-beta serine/threonine-protein kinase [K04456; EC 2.7.11.1]
- TCF7L1 (110587588): transcription factor 7-like 1 [K04490]
- TCF7L2 (110589494): transcription factor 7-like 2 isoform X1 [K04491]
- LEF1 (110575521): lymphoid enhancer-binding factor 1 isoform X1 [K04492]
- SMAD2 (110577095): mothers against decapentaplegic homolog 2 [K04500]
- 110583310: mothers against decapentaplegic homolog 2 isoform X1 [K04500]
- SMAD4 (110577109): mothers against decapentaplegic homolog 4 [K04501]
- CCND1 (110576391): G1/S-specific cyclin-D1 [K04503]
- TGFBR1 (110581718): TGF-beta receptor type-1 isoform X1 [K04674; EC 2.7.11.30]
- 110572647: cyclin-dependent kinase 4 inhibitor B isoform X1 [K04685]
- RPS6KB2 (110576039): ribosomal protein S6 kinase beta-2 isoform X2 [K04688; EC 2.7.11.1]
- RPS6KB1 (110592787): ribosomal protein S6 kinase beta-1 isoform X1 [K04688; EC 2.7.11.1]
- ERBB2 (110593180): receptor tyrosine-protein kinase erbB-2 isoform X5 [K05083; EC 2.7.10.1]
- FGFR2 (110592729): fibroblast growth factor receptor 2 isoform X1 [K05093; EC 2.7.10.1]
- MET (110588887): hepatocyte growth factor receptor [K05099; EC 2.7.10.1]
- HGF (110580160): hepatocyte growth factor isoform X1 [K05460]
- ABCB1 (110579987): ATP-dependent translocase ABCB1 [K05658; EC 7.6.2.2]
- 110593709: LOW QUALITY PROTEIN: cadherin-1-like [K05689]
- CDH1 (110594235): LOW QUALITY PROTEIN: cadherin-1 [K05689]
- CTNNA2 (110588881): catenin alpha-2 isoform X1 [K05691]
- CTNNA3 (110589597): catenin alpha-3 [K05691]
- CTNNA1 (110590992): catenin alpha-1 [K05691]
- SHC1 (110573574): SHC-transforming protein 1 isoform X1 [K06279]
- RB1 (110579773): retinoblastoma-associated protein [K06618]
- E2F3 (110586656): transcription factor E2F3 isoform X1 [K06620]
- CDKN1B (110580846): cyclin-dependent kinase inhibitor 1B [K06624]
- CDKN1A (110575681): cyclin-dependent kinase inhibitor 1 isoform X2 [K06625]
- CCNE2 (110579138): LOW QUALITY PROTEIN: G1/S-specific cyclin-E2 [K06626]
- CCNE1 (110590303): G1/S-specific cyclin-E1 isoform X1 [K06626]
- CDH17 (110578937): cadherin 17, LI cadherin [K06811]
- MTOR (110575132): serine/threonine-protein kinase mTOR isoform X1 [K07203; EC 2.7.11.1]
- KRAS (110580861): GTPase KRas isoform X1 [K07827]
- NRAS (110580342): GTPase NRas [K07828]
- RXRA (110581628): retinoic acid receptor RXR-alpha [K08524]
- RXRB (110575658): retinoic acid receptor RXR-beta isoform X2 [K08525]
- RXRG (110588134): retinoic acid receptor RXR-gamma [K08526]
- RARB (110570860): retinoic acid receptor beta [K08528]
- MLH1 (110594335): DNA mismatch repair protein MLH1 [K08734]
- ARAF (110571460): serine/threonine-protein kinase A-Raf isoform X1 [K08845; EC 2.7.11.1]
- CSNK1A1 (110590044): casein kinase I isoform X4 [K08957; EC 2.7.11.1]
- E2F2 (110574749): transcription factor E2F2 [K09389]
- GAB1 (110571268): GRB2-associated-binding protein 1 isoform X1 [K09593]
- JUP (110573319): junction plakoglobin [K10056]
- 110574269: LOW QUALITY PROTEIN: junction plakoglobin-like [K10056]
- DDB2 (110575769): DNA damage-binding protein 2 isoform X1 [K10140]
- TERT (110577700): telomerase reverse transcriptase isoform X1 [K11126; EC 2.7.7.49]
- SHH (110579735): sonic hedgehog [K11988]
- TGFB1 (110590084): transforming growth factor beta-1 proprotein isoform X2 [K13375]
- TGFB2 (110588122): transforming growth factor beta-2 proprotein isoform X2 [K13376]
- TGFB3 (110571461): transforming growth factor beta-3 proprotein [K13377]
- BAK1 (110575593): bcl-2 homologous antagonist/killer [K14021]
- SHC2 (110594105): SHC-transforming protein 2 [K17447]
- SHC3 (110584374): SHC-transforming protein 3 [K17448]
- SHC4 (110584023): SHC-transforming protein 4 [K17449]
- E2F1 (110579642): LOW QUALITY PROTEIN: transcription factor E2F1 [K17454]
- FGF1 (110590990): fibroblast growth factor 1 isoform X1 [K18496]
- FGF2 (110573062): LOW QUALITY PROTEIN: fibroblast growth factor 2 [K18497]
- CDX2 (110570273): homeobox protein CDX2 [K22234]
- REG4 (110580553): regenerating islet-derived protein 4 [K22244]
- FGF23 (110581002): fibroblast growth factor 23 [K22428]
- FGF21 (110572846): LOW QUALITY PROTEIN: fibroblast growth factor 21 [K22429]
- FGF19 (110576212): fibroblast growth factor 19 [K22603]
- SMAD3 (110583782): mothers against decapentaplegic homolog 3 isoform X1 [K23605]
